# Cellular respiration > oxidative phosphorylation > cytochrome c reductase complex > component cytochrome c1

Organism: Brassica oleracea
Source: MapMan bin assignment (PLAZA 5.0)

Genes assigned to this bin (4):
BolC2t11455H BolC4t26364H BolC7t44142H BolC9t53272H

Identifier: 2.4.3.2
Parent bin: Cellular respiration > oxidative phosphorylation > cytochrome c reductase complex
